# RNA processing > RNA surveillance > exosome complex > associated co-factor activities > SUPERKILLER (SKI) regulation complex > component SKI3

Organism: Ceratophyllum demersum
Source: MapMan bin assignment (PLAZA 5.0)

Genes assigned to this bin (1):
- CDE04G2732

Identifier: 16.4.1.2.6.2
Parent bin: RNA processing > RNA surveillance > exosome complex > associated co-factor activities > SUPERKILLER (SKI) regulation complex
